Pathway: Cationic antimicrobial peptide (CAMP) resistance - Antarcticirhabdus aurantiaca
KEGG pathway jav01503
Organism: Antarcticirhabdus aurantiaca (Prokaryotes > Bacteria > Alphaproteobacteria > Antarcticirhabdus)
Projected from a reference pathway through KEGG orthologs, so not all of it need apply to this organism.
Class: Human Diseases > Drug resistance: antimicrobial

Interactions and regulation (reference wiring, genes placed by orthology)
- Key: -> activation, -| inhibition, => induced expression, =| repressed expression, --- binding, -+- dissociation, ..> indirect effect, -/- lost interaction, ... state change.
- OXU80_00405 [acrA]/OXU80_19950 [acrA]/OXU80_26580 [acrA] --- OXU80_00410 [acrB] group (OXU80_00410 [acrB], OXU80_05240 [acrB], OXU80_19955 [acrB], OXU80_26585 [acrB])
- the complex of OXU80_00405 [acrA]/OXU80_19950 [acrA]/OXU80_26580 [acrA] + OXU80_00410 [acrB] group --- OXU80_13450 [tolC]
- lpxA -> KDO2-lipid A

Genes
- lpxA (OXU80_12030): acyl-ACP--UDP-N-acetylglucosamine O-acyltransferase [K00677; EC 2.3.1.129]
- OXU80_12895: N-acetylmuramoyl-L-alanine amidase [K01448; EC 3.5.1.28]
- OXU80_00405: efflux RND transporter periplasmic adaptor subunit [K03585]
- OXU80_19950: efflux RND transporter periplasmic adaptor subunit [K03585]
- OXU80_26580: efflux RND transporter periplasmic adaptor subunit [K03585]
- OXU80_05375: phosphoethanolamine--lipid A transferase [K03760; EC 2.7.8.43]
- OXU80_12605: peptidylprolyl isomerase [K03767; EC 5.2.1.8]
- OXU80_16585: Do family serine endopeptidase [K04771; EC 3.4.21.107]
- OXU80_17635: Do family serine endopeptidase [K04771; EC 3.4.21.107]
- OXU80_13450: TolC family outer membrane protein [K12340]
- mprF (OXU80_12560): bifunctional lysylphosphatidylglycerol flippase/synthetase MprF [K14205; EC 2.3.2.3]
- OXU80_00410: efflux RND transporter permease subunit [K18138]
- OXU80_05240: efflux RND transporter permease subunit [K18138]
- OXU80_19955: efflux RND transporter permease subunit [K18138]
- OXU80_26585: efflux RND transporter permease subunit [K18138]
- OXU80_14175: L,D-transpeptidase [K19236]
- OXU80_14190: L,D-transpeptidase [K19236]
- OXU80_14535: L,D-transpeptidase [K19236]
- OXU80_22620: L,D-transpeptidase [K19236]
- OXU80_22625: L,D-transpeptidase [K19236]
